Cysteine biosynthesis I

Organism: Oryza meridionalis
Source: Plant Reactome R-OME-1119331; GO: L-cysteine biosynthetic process (GO:0019344)

Inferred computationally, by protein orthology, from the curated rice pathway; names of forms and residue numbers follow that pathway's proteins.

Part of: Amino acid biosynthesis

Steps in order:

(1) Serine O-acetyltransferase
Inputs: L-Ser + Ac-CoA
Outputs: OAcSer + CoA-SH
Compartment: cytosol
Catalysed by: Serine O-acetyltransferase, L-serine O-acetyltransferase activity (EC 2.3.1.30)
Where:
  L-Ser = L-serine zwitterion
  Ac-CoA = acetyl-CoA(4-)
  OAcSer = O-acetyl-L-serine
  CoA-SH = coenzyme A(4-)
  Serine O-acetyltransferase = any of Homologues of serine acetyltransferase protein (LOC_OS01G52260.1), OMERI03G02540, OMERI03G06870, OMERI03G06860, OMERI05G21300
  Homologues of serine acetyltransferase protein (LOC_OS01G52260.1) = any of OMERI01G26640
Leads to: step 2

(2) Cysteine synthase
Inputs: OAcSer + H2S
Outputs: L-Cys + CH3COO-
Compartment: cytosol
Catalysed by: Cysteine synthase, cysteine synthase activity (EC 2.5.1.47)
Where:
  H2S = hydrosulfide
  L-Cys = L-cysteine zwitterion
  CH3COO- = acetic acid
  Cysteine synthase = any of OMERI03G31270, OMERI12G14340

Participating genes (7): OMERI01G26640, OMERI03G02540, OMERI03G06860, OMERI03G06870, OMERI03G31270, OMERI05G21300, OMERI12G14340